L-threonine biosynthesis in Fusarium sporotrichioides

Class: Amino-acid biosynthesis. Proteins placed by automatic annotation (unreviewed entries).

Sub-pathway: L-threonine from L-aspartate
Step 2 of 5: aspartate-semialdehyde dehydrogenase (EC 1.2.1.11). Genes: FSPOR_5674 (A0A395S710)
  L-aspartate 4-semialdehyde + phosphate + NADP(+) = 4-phospho-L-aspartate + NADPH + H(+) [RHEA:24284]
Step 3 of 5: homoserine dehydrogenase (EC 1.1.1.3). Genes: FSPOR_10032 (A0A395RMK2)
  L-homoserine + NADP(+) = L-aspartate 4-semialdehyde + NADPH + H(+) [RHEA:15761]
Step 4 of 5: homoserine kinase (EC 2.7.1.39). Genes: FSPOR_7226 (A0A395RZL5)
  L-homoserine + ATP = O-phospho-L-homoserine + ADP + H(+) [RHEA:13985]
